Plant polysaccharide degradation in Christensenella timonensis DSM 102800
Subsystem of AGORA2 Christensenella timonensis DSM 102800, a genome-scale metabolic model of Christensenella timonensis DSM 102800, version 2.01. It holds 3 reactions and 1 gene.

1. a-galactosidase (melibiose) (GALS3), EC 3.2.1.22
   H2O + Melibiose → D-Galactose + D-glucose  (cytosol)
   Genes: BN6471_RS03035

2. a-galactosidase (stachyose) (STYSGH), EC 3.2.1.22
   H2O + Stachyose ⇌ D-Galactose + Raffinose  (cytosol)
   Genes: BN6471_RS03035

3. Raffinose galactohydrolase (RAFGH), EC 3.2.1.22
   H2O + Raffinose → D-Galactose + Sucrose  (cytosol)
   Genes: BN6471_RS03035